Nitrogen metabolism - Boseongicola sp. MH-Pat-all_autometa_1-3
KEGG pathway bosg00910
Organism: Boseongicola sp. MH-Pat-all_autometa_1-3 (Prokaryotes > Bacteria > Alphaproteobacteria > Boseongicola)
Genes are placed on KEGG's reference pathway by orthology. The organism may not use every step.
Only part of this genome's gene assignments is listed here.
Class: Metabolism > Energy metabolism

Reactions
Nitrate <=> Nitrite. Nitrite + Acceptor + H2O <=> Nitrate + Reduced acceptor (R00798, EC 1.7.99.-). Catalysed by nitrate reductase (cytochrome): napA (GKR98_12000).
Nitrate => Nitrite. 2 Ferrocytochrome + Nitrate <=> 2 Ferricytochrome + Nitrite + H2O (R03071, EC 1.9.6.1). Catalysed by nitrate reductase (cytochrome): napA.
L-Glutamate <=> Ammonia. L-Glutamate + NADP+ + H2O <=> 2-Oxoglutarate + Ammonia + NADPH + H+ (R00248, EC 1.4.1.13). Catalysed by glutamate synthase (NADPH) large chain: gltB (GKR98_15150).
L-Glutamine => L-Glutamate. 2 L-Glutamate + NADP+ <=> L-Glutamine + 2-Oxoglutarate + NADPH + H+ (R00114, EC 1.4.1.13). Catalysed by glutamate synthase (NADPH) large chain: gltB.
